UDP-N-acetyl-alpha-D-glucosamine biosynthesis in Oceanicola granulosus HTCC2516

Class: Nucleotide-sugar biosynthesis. Proteins placed by automatic annotation (unreviewed entries).

Sub-pathway: UDP-N-acetyl-alpha-D-glucosamine from N-acetyl-alpha-D-glucosamine 1-phosphate
Step 1 of 1: UDP-N-acetylglucosamine diphosphorylase (EC 2.7.7.23); glucosamine-1-phosphate N-acetyltransferase (EC 2.3.1.157). Genes: glmU (OG2516_01214, Q2CIZ7)
  N-acetyl-alpha-D-glucosamine 1-phosphate + UTP + H(+) = UDP-N-acetyl-alpha-D-glucosamine + diphosphate [RHEA:13509]
  alpha-D-glucosamine 1-phosphate + acetyl-CoA = N-acetyl-alpha-D-glucosamine 1-phosphate + CoA + H(+) [RHEA:13725]
